Organism: Magnetospirillum aberrantis SpK. Proteins placed by automatic annotation (unreviewed entries).

Other members. Genes: lspA (G4223_18220, A0A7C9V218)

Pathway: lipoprotein biosynthesis (signal peptide cleavage) (protein modification) in Magnetospirillum aberrantis SpK.
